Pathway: DNA replication - Pseudarthrobacter sulfonivorans
KEGG pathway psul03030
Organism: Pseudarthrobacter sulfonivorans (Prokaryotes > Bacteria > Actinomycetota > Pseudarthrobacter)
Projected from a reference pathway through KEGG orthologs, so not all of it need apply to this organism.
Class: Genetic Information Processing > Replication and repair

A complex network of interacting proteins and enzymes is required for DNA replication. Generally, DNA replication follows a multistep enzymatic pathway. At the DNA replication fork, a DNA helicase (DnaB or MCM complex) precedes the DNA synthetic machinery and unwinds the duplex parental DNA in cooperation with the SSB or RPA. On the leading strand, replication occurs continuously in a 5 to 3 direction, whereas on the lagging strand, DNA replication occurs discontinuously by synthesis and joining of short Okazaki fragments. In prokaryotes, the leading strand replication apparatus consists of a DNA polymerase (pol III core), a sliding clamp (beta), and a clamp loader (gamma delta complex). The DNA primase (DnaG) is needed to form RNA primers. Normally, during replication of the lagging-strand DNA template, an RNA primer is removed either by an RNase H or by the 5 to 3 exonuclease activity of DNA pol I, and the DNA ligase joins the Okazaki fragments. In eukaryotes, three DNA polymerases (alpha, delta, and epsilon) have been identified. DNA primase forms a permanent complex with DNA polymerase alpha. PCNA and RFC function as a clamp and a clamp loader. FEN 1 and RNase H1 remove the RNA from the Okazaki fragments and DNA ligase I joins the DNA.

## Genes
  AU252_17975: DNA polymerase III subunit epsilon [K02342; EC 2.7.7.7]
  AU252_18895: exonuclease [K02342; EC 2.7.7.7]
  AU252_02455: DNA polymerase III subunit alpha [K02337; EC 2.7.7.7]
  AU252_07385: AAA family ATPase [K02343; EC 2.7.7.7]
  AU252_06625: DNA polymerase III subunit delta' [K02341; EC 2.7.7.7]
  AU252_21250: DNA polymerase III subunit delta [K02340; EC 2.7.7.7]
  AU252_10325: DNA polymerase III subunit beta [K02338; EC 2.7.7.7]
  AU252_10600: replicative DNA helicase [K02314; EC 5.6.2.3]
  AU252_03585: DNA primase [K02316; EC 2.7.7.101]
  AU252_01810: hypothetical protein [K03111]
  AU252_10525: single-stranded DNA-binding protein [K03111]
  AU252_19870: single-stranded DNA-binding protein [K03111]
  AU252_06250: DUF4440 domain-containing protein [K03469; EC 3.1.26.4]
  AU252_19425: ribonuclease HII [K03470; EC 3.1.26.4]
  AU252_22140: DNA polymerase I [K02335; EC 2.7.7.7]
  AU252_03755: DNA ligase (NAD(+)) LigA [K01972; EC 6.5.1.2]
